Organism: Dioscorea dumetorum
Source: MapMan bin assignment (PLAZA 5.0)

Component (4):
DDU454G0015, DDU556G1304, DDU580G0018, DDU739G0556

Glutaminase component (2):
DDU088G0093, DDU817G0015

MapMan bin: Coenzyme metabolism > pyridoxalphosphate biosynthesis > pyridoxal 5'-phosphate synthase complex
Identifier: 7.7.1
Parent bin: Coenzyme metabolism > pyridoxalphosphate biosynthesis
Child terms with annotated genes: Coenzyme metabolism > pyridoxalphosphate biosynthesis > pyridoxal 5'-phosphate synthase complex > synthase component (4); Coenzyme metabolism > pyridoxalphosphate biosynthesis > pyridoxal 5'-phosphate synthase complex > glutaminase component (2)
